Glycolysis in Mycolicibacterium thermoresistibile ATCC 19527

Class: Carbohydrate degradation. Proteins placed by automatic annotation (unreviewed entries).

Sub-pathway: D-glyceraldehyde 3-phosphate and glycerone phosphate from D-glucose
Step 2 of 4: glucose-6-phosphate isomerase (EC 5.3.1.9). Genes: pgi (KEK_11263, G7CJ70), pgi (KEK_23026, G7CNK7)
  alpha-D-glucose 6-phosphate = beta-D-fructose 6-phosphate [RHEA:11816]
Step 3 of 4: 6-phosphofructokinase (EC 2.7.1.11); tagatose-6-phosphate kinase (EC 2.7.1.144). Genes: pfkA (KEK_21385, G7CMN0)
  beta-D-fructose 6-phosphate + ATP = beta-D-fructose 1,6-bisphosphate + ADP + H(+) [RHEA:16109]
  D-tagatofuranose 6-phosphate + ATP = D-tagatofuranose 1,6-bisphosphate + ADP + H(+) [RHEA:12420]

Sub-pathway: D-glyceraldehyde 3-phosphate from glycerone phosphate
Step 1 of 1: triose-phosphate isomerase (EC 5.3.1.1). Genes: tpiA (KEK_09602, G7CFZ9)
  D-glyceraldehyde 3-phosphate = dihydroxyacetone phosphate [RHEA:18585]

Sub-pathway: pyruvate from D-glyceraldehyde 3-phosphate
Step 2 of 5: phosphoglycerate kinase (EC 2.7.2.3). Genes: pgk (KEK_09607, G7CG00)
  (2R)-3-phosphoglycerate + ATP = (2R)-3-phospho-glyceroyl phosphate + ADP [RHEA:14801]
Step 3 of 5: phosphoglycerate mutase (2,3-diphosphoglycerate-dependent) (EC 5.4.2.11); phosphoglycerate mutase (2,3-diphosphoglycerate-independent) (EC 5.4.2.12). Genes: gpmA (KEK_15393, G7CHI6)
  (2R)-2-phosphoglycerate = (2R)-3-phosphoglycerate [RHEA:15901]
Step 4 of 5: phosphopyruvate hydratase (EC 4.2.1.11). Genes: eno (KEK_03146, G7CCD4)
  (2R)-2-phosphoglycerate = phosphoenolpyruvate + H2O [RHEA:10164]
Step 5 of 5: pyruvate kinase (EC 2.7.1.40). Genes: KEK_02220 (G7CBV0)
  pyruvate + ATP = phosphoenolpyruvate + ADP + H(+) [RHEA:18157]

Not placed at a step:
Other members. Genes: KEK_02030 (G7CBR2)
